Phenylalanine metabolism - Methanobacterium congolense
KEGG pathway mcub00360
Organism: Methanobacterium congolense (Prokaryotes > Archaea > Methanobacteriota > Methanobacterium)
The steps and any description are KEGG's general ones. This genome's genes are matched to them by orthology.
Class: Metabolism > Amino acid metabolism

Reactions
  Phenylacetic acid => Phenylacetyl-CoA. ATP + Phenylacetic acid + CoA <=> AMP + Diphosphate + Phenylacetyl-CoA (R02539, EC 6.2.1.30). Catalysed by phenylacetate-CoA ligase: paaK1 (MCBB_1183), paaK3 (MCBB_1543).
  Phenylacetyl-CoA => Phenylacetic acid. Phenylacetyl-CoA + H2O <=> Phenylacetic acid + CoA (R09840, EC 3.1.2.-). Catalysed by acyl-CoA thioesterase: MCBB_0919.
  Phenylpyruvate <=> L-Phenylalanine. L-Phenylalanine + 2-Oxoglutarate <=> Phenylpyruvate + L-Glutamate (R00694, EC 2.6.1.1, 2.6.1.9). Catalysed by aspartate aminotransferase: MCBB_1468, aspC (MCBB_1636); histidinol-phosphate aminotransferase: hisC (MCBB_0370).
  L-Phenylalanine => 2-Phenylacetamide. L-Phenylalanine + Oxygen <=> 2-Phenylacetamide + CO2 (R00698, EC 1.11.1.21). Catalysed by catalase-peroxidase: katG (MCBB_0571).
